Protein homeostasis > proteolysis > metallopeptidase activities
Panicum hallii, MapMan bin assignment (PLAZA 5.0)

Identifier: 19.4.5
Parent bin: Protein homeostasis > proteolysis
Child terms with annotated genes: Protein homeostasis > proteolysis > metallopeptidase activities > M3-class metalloprotease (3); Protein homeostasis > proteolysis > metallopeptidase activities > M8-class metalloprotease (Leishmanolysin) (1); Protein homeostasis > proteolysis > metallopeptidase activities > M10-class metalloprotease (Matrixin) (4); Protein homeostasis > proteolysis > metallopeptidase activities > M16 families (4); Protein homeostasis > proteolysis > metallopeptidase activities > M48 families (5); Protein homeostasis > proteolysis > metallopeptidase activities > aminopeptidase activities (28); Protein homeostasis > proteolysis > metallopeptidase activities > carboxypeptidase activities (8); Protein homeostasis > proteolysis > metallopeptidase activities > FtsH endopeptidase activities (11)

Protein homeostasis > proteolysis > metallopeptidase activities > M3-class metalloprotease (3):
Pahal.4G037600, Pahal.5G054000, Pahal.1G459400

Protein homeostasis > proteolysis > metallopeptidase activities > M8-class metalloprotease (Leishmanolysin) (1):
Pahal.9G101300

Protein homeostasis > proteolysis > metallopeptidase activities > M10-class metalloprotease (Matrixin) (4):
- Pahal.4G271700
- Pahal.1G384200
- Pahal.3G210600
- Pahal.9G387600

Protein homeostasis > proteolysis > metallopeptidase activities > M16 families (4):
Pahal.2G417500, Pahal.5G135500, Pahal.5G280400, Pahal.9G475400

Protein homeostasis > proteolysis > metallopeptidase activities > M48 families (5):
Pahal.1G347600, Pahal.1G388900, Pahal.1G389000, Pahal.5G437500, Pahal.6G198600

Protein homeostasis > proteolysis > metallopeptidase activities > aminopeptidase activities (28):
Pahal.1G088600, Pahal.1G238800, Pahal.1G407600, Pahal.1G430100, Pahal.2G075700, Pahal.2G075800, Pahal.2G076000, Pahal.2G076100, Pahal.2G076200, Pahal.2G241000, Pahal.2G385300, Pahal.3G064600, Pahal.4G034100, Pahal.5G006700, Pahal.5G187900, Pahal.5G278800, Pahal.6G022700, Pahal.6G069900, Pahal.6G184800, Pahal.6G185300, Pahal.6G289300, Pahal.6G306500, Pahal.7G224100, Pahal.7G286900, Pahal.9G019100,
Pahal.9G019200, Pahal.9G033000, Pahal.9G193400

Protein homeostasis > proteolysis > metallopeptidase activities > carboxypeptidase activities (8):
- Pahal.1G014000
- Pahal.2G102100
- Pahal.4G329400
- Pahal.5G163400
- Pahal.5G165600
- Pahal.5G165700
- Pahal.7G222900
- Pahal.9G058300

Protein homeostasis > proteolysis > metallopeptidase activities > FtsH endopeptidase activities (11):
Pahal.7G179800, Pahal.4G050500, Pahal.5G094000, Pahal.3G153900, Pahal.5G241100, Pahal.1G282900, Pahal.1G328800, Pahal.3G252700, Pahal.4G008400, Pahal.4G264800, Pahal.5G271300
